Mycolic acid biosynthesis in Micromonospora costi

Class: Lipid metabolism. Proteins placed by automatic annotation (unreviewed entries).

Member: enoyl-[acyl-carrier-protein] reductase (NADH) (EC 1.3.1.9). Genes: fabI (D7193_12675, A0A3B0A4I3)
  a 2,3-saturated acyl-[ACP] + NAD(+) = a (2E)-enoyl-[ACP] + NADH + H(+) [RHEA:10240]
